# Protein biosynthesis > organelle machinery > mitochondrial ribosome biogenesis > small ribosomal subunit proteome > component uS5m

Organism: Oryza sativa Japonica Group
Source: MapMan bin assignment (MapMan store resource 541)

Genes assigned to this bin (1):
- LOC4327989 (uncharacterized LOC4327989)

Identifier: 17.6.1.3.4
Parent bin: Protein biosynthesis > organelle machinery > mitochondrial ribosome biogenesis > small ribosomal subunit proteome
